Organism: Sphingomonas parapaucimobilis NBRC 15100. Proteins placed by automatic annotation (unreviewed entries).

Sub-pathway: L-isoleucine from 2-oxobutanoate
Step 1 of 4: acetolactate synthase (EC 2.2.1.6). Genes: ilvH (SP5_073_00870, A0A0A1W9V1), ilvI (SP5_073_00860, A0A0A1WA95)
  2 pyruvate + H(+) = (2S)-2-acetolactate + CO2 [RHEA:25249]
Step 2 of 4: ketol-acid reductoisomerase (NADP(+)) (EC 1.1.1.86); ketol-acid reductoisomerase [NAD(P)(+)] (EC 1.1.1.383). Genes: ilvC (SP5_073_00880, A0A0A1WB42)
  (2R)-2,3-dihydroxy-3-methylbutanoate + NADP(+) = (2S)-2-acetolactate + NADPH + H(+) [RHEA:22068]
  (2R,3R)-2,3-dihydroxy-3-methylpentanoate + NADP(+) = (S)-2-ethyl-2-hydroxy-3-oxobutanoate + NADPH + H(+) [RHEA:13493]
Step 3 of 4: dihydroxy-acid dehydratase (EC 4.2.1.9). Genes: ilvD (SP5_001_00720, A0A0A1W3B0)
  (2R)-2,3-dihydroxy-3-methylbutanoate = 3-methyl-2-oxobutanoate + H2O [RHEA:24809]
  (2R,3R)-2,3-dihydroxy-3-methylpentanoate = (S)-3-methyl-2-oxopentanoate + H2O [RHEA:27694]
Step 4 of 4: branched-chain-amino-acid transaminase (EC 2.6.1.42). Genes: ilvE (SP5_060_00150, A0A0A1W7C3)
  L-leucine + 2-oxoglutarate = 4-methyl-2-oxopentanoate + L-glutamate [RHEA:18321]
  L-valine + 2-oxoglutarate = 3-methyl-2-oxobutanoate + L-glutamate [RHEA:24813]
  L-isoleucine + 2-oxoglutarate = (S)-3-methyl-2-oxopentanoate + L-glutamate [RHEA:24801]

Pathway: L-isoleucine biosynthesis (amino-acid biosynthesis) in Sphingomonas parapaucimobilis NBRC 15100.
